23S rRNA modification in Candidatus Cytomitobacter primus

Genome GCF_951805245.1 (Alphaproteobacteria); 1 of 12 orthologous groups present.

- RluA, 23S rRNA- or tRNA-specific pseudouridine synthase RluA (COG0564; EC 5.4.99.28;EC 5.4.99.29): QQM06_RS00165 (WP_148971493.1, 268 aa)
  uridine(32) in tRNA = pseudouridine(32) in tRNA; uridine(746) in 23S rRNA = pseudouridine(746) in 23S rRNA
Not found in this genome: RlmE (COG0293), RlmF (COG3129), RlmH (COG1576), RlmJ (COG2961), RlmK (COG1092), RlmL (COG0116), RlmM (COG2933), RlmN (COG0820), RlhA (COG0826), MrnC (COG1939), YhaM (COG3481)
